Organism: Planctomicrobium piriforme. Proteins placed by automatic annotation (unreviewed entries).

Other members. Genes: lspA (SAMN05421753_101188, A0A1I3B231)

Pathway: lipoprotein biosynthesis (signal peptide cleavage) (protein modification) in Planctomicrobium piriforme.
